A KEGG organism pathway
Organism: Mangifera indica (mango) (Eukaryotes > Plants > Eudicots > Sumac family)
Genes are placed on KEGG's reference pathway by orthology. The organism may not use every step.

Reactions
* L-Tyrosine => L-Tyrosyl-tRNA(Tyr). ATP + L-Tyrosine + tRNA(Tyr) <=> AMP + Diphosphate + L-Tyrosyl-tRNA(Tyr) (R02918, EC 6.1.1.1). Catalysed by tyrosyl-tRNA synthetase: 123224274, 123230282.
* L-Alanine => L-Alanyl-tRNA. ATP + L-Alanine + tRNA(Ala) <=> AMP + Diphosphate + L-Alanyl-tRNA (R03038, EC 6.1.1.7). Catalysed by alanyl-tRNA synthetase: 123214101, 123214418, 123216457.
* L-Arginine => L-Arginyl-tRNA(Arg). ATP + L-Arginine + tRNA(Arg) <=> AMP + Diphosphate + L-Arginyl-tRNA(Arg) (R03646, EC 6.1.1.19). Catalysed by arginyl-tRNA synthetase: 123194510.
* L-Asparagine => L-Asparaginyl-tRNA(Asn). ATP + L-Asparagine + tRNA(Asn) <=> AMP + Diphosphate + L-Asparaginyl-tRNA(Asn) (R03648, EC 6.1.1.22). Catalysed by asparaginyl-tRNA synthetase: 123193226, 123194618, 123200464, 123204646, 123206878, 123212201, 123216104, 123223127.
* L-Asparaginyl-tRNA(Asn) => L-Aspartyl-tRNA(Asn). L-Asparaginyl-tRNA(Asn) + L-Glutamate + Orthophosphate + ADP <=> L-Aspartyl-tRNA(Asn) + L-Glutamine + ATP + H2O (R04212, EC 6.3.5.6). Catalysed by aspartyl-tRNA(Asn)/glutamyl-tRNA(Gln) amidotransferase subunit A: 123221821; aspartyl-tRNA(Asn)/glutamyl-tRNA(Gln) amidotransferase subunit B: 123210034; aspartyl-tRNA(Asn)/glutamyl-tRNA(Gln) amidotransferase subunit C: 123200111.
* L-Cysteine => L-Cysteinyl-tRNA(Cys). ATP + L-Cysteine + tRNA(Cys) <=> AMP + Diphosphate + L-Cysteinyl-tRNA(Cys) (R03650, EC 6.1.1.16). Catalysed by cysteinyl-tRNA synthetase: 123194495, 123214180.
* L-Glutamine => Glutaminyl-tRNA. ATP + L-Glutamine + tRNA(Gln) <=> AMP + Diphosphate + Glutaminyl-tRNA (R03652, EC 6.1.1.18). Catalysed by glutaminyl-tRNA synthetase: 123214103, 123217214.
* Glutaminyl-tRNA => L-Glutamyl-tRNA(Gln). Glutaminyl-tRNA + L-Glutamate + Orthophosphate + ADP <=> L-Glutamyl-tRNA(Gln) + L-Glutamine + ATP + H2O (R03905, EC 6.3.5.7). Catalysed by aspartyl-tRNA(Asn)/glutamyl-tRNA(Gln) amidotransferase subunit A: 123221821; aspartyl-tRNA(Asn)/glutamyl-tRNA(Gln) amidotransferase subunit B: 123210034; aspartyl-tRNA(Asn)/glutamyl-tRNA(Gln) amidotransferase subunit C: 123200111.
* Glycine => Glycyl-tRNA(Gly). ATP + Glycine + tRNA(Gly) <=> AMP + Diphosphate + Glycyl-tRNA(Gly) (R03654, EC 6.1.1.14). Catalysed by glycyl-tRNA synthetase: 123193212, 123214337, 123228000; glycyl-tRNA synthetase: 123217240.
* L-Histidine => L-Histidyl-tRNA(His). ATP + L-Histidine + tRNA(His) <=> AMP + Diphosphate + L-Histidyl-tRNA(His) (R03655, EC 6.1.1.21). Catalysed by histidyl-tRNA synthetase: 123201963, 123203194, 123229266.
* L-Isoleucine => L-Isoleucyl-tRNA(Ile). ATP + L-Isoleucine + tRNA(Ile) <=> AMP + Diphosphate + L-Isoleucyl-tRNA(Ile) (R03656, EC 6.1.1.5). Catalysed by isoleucyl-tRNA synthetase: 123205305, 123212179, 123228140.
* L-Leucine => L-Leucyl-tRNA. ATP + L-Leucine + tRNA(Leu) <=> AMP + Diphosphate + L-Leucyl-tRNA (R03657, EC 6.1.1.4). Catalysed by leucyl-tRNA synthetase: 123207647, 123219448, 123221130.
* L-Lysine => L-Lysyl-tRNA. ATP + L-Lysine + tRNA(Lys) <=> AMP + Diphosphate + L-Lysyl-tRNA (R03658, EC 6.1.1.6). Catalysed by lysyl-tRNA synthetase, class II: 123195024, 123200423, 123206128, 123226394.
* L-Methionine => L-Methionyl-tRNA. ATP + L-Methionine + tRNA(Met) <=> AMP + Diphosphate + L-Methionyl-tRNA (R03659, EC 6.1.1.10). Catalysed by methionyl-tRNA synthetase: 123192866, 123217177, 123225766.
* L-Methionyl-tRNA + 10-Formyltetrahydrofolate <=> Tetrahydrofolate + N-Formylmethionyl-tRNA (R03940, EC 2.1.2.9). Catalysed by methionyl-tRNA formyltransferase: 123198423.
* L-Phenylalanine => L-Phenylalanyl-tRNA(Phe). ATP + L-Phenylalanine + tRNA(Phe) <=> AMP + Diphosphate + L-Phenylalanyl-tRNA(Phe) (R03660, EC 6.1.1.20). Catalysed by phenylalanyl-tRNA synthetase alpha chain: 123214733, 123224751, 123227912; phenylalanyl-tRNA synthetase beta chain: 123219198, 123226837.
* L-Proline => L-Prolyl-tRNA(Pro). ATP + L-Proline + tRNA(Pro) <=> AMP + Diphosphate + L-Prolyl-tRNA(Pro) (R03661, EC 6.1.1.15). Catalysed by prolyl-tRNA synthetase: 123215456, 123224233, 123225457, 123225886.
* L-Serine => L-Seryl-tRNA(Ser). ATP + L-Serine + tRNA(Ser) <=> AMP + Diphosphate + L-Seryl-tRNA(Ser) (R03662, EC 6.1.1.11). Catalysed by seryl-tRNA synthetase: 123202605, 123209010, 123220073.
* L-Threonine => L-Threonyl-tRNA(Thr). ATP + L-Threonine + tRNA(Thr) <=> AMP + Diphosphate + L-Threonyl-tRNA(Thr) (R03663, EC 6.1.1.3). Catalysed by threonyl-tRNA synthetase: 123213043, 123215422, 123224578.
* L-Tryptophan => L-Tryptophanyl-tRNA(Trp). ATP + L-Tryptophan + tRNA(Trp) <=> AMP + Diphosphate + L-Tryptophanyl-tRNA(Trp) (R03664, EC 6.1.1.2). Catalysed by tryptophanyl-tRNA synthetase: 123197880, 123201088, 123220130.
* L-Valine => L-Valyl-tRNA(Val). ATP + L-Valine + tRNA(Val) <=> AMP + Diphosphate + L-Valyl-tRNA(Val) (R03665, EC 6.1.1.9). Catalysed by valyl-tRNA synthetase: 123197837, 123206695, 123226071, 123226105.
* L-Aspartate => L-Aspartyl-tRNA(Asp). tRNA(Asp) + L-Aspartate + ATP <=> L-Aspartyl-tRNA(Asp) + Diphosphate + AMP (R05577, EC 6.1.1.12). Catalysed by aspartyl-tRNA synthetase: 123214916; aspartyl-tRNA synthetase: 123194582, 123200995.
* L-Glutamate => L-Glutamyl-tRNA(Glu). tRNA(Glu) + L-Glutamate + ATP <=> L-Glutamyl-tRNA(Glu) + Diphosphate + AMP (R05578, EC 6.1.1.17). Catalysed by glutamyl-tRNA synthetase: 123214223, 123223870, 123228386.
* L-Serine => L-Seryl-tRNA(Sec). ATP + L-Serine + tRNA(Sec) <=> AMP + Diphosphate + L-Seryl-tRNA(Sec) (R08218, EC 6.1.1.11). Catalysed by seryl-tRNA synthetase: 123202605, 123209010, 123220073.

Other genes on the map
* trnA-UGC (33351821): tRNA Ala [K14218]
* trnA-UGC (33351856): tRNA Ala [K14218]
* trnR-UCU (33351740): tRNA Arg [K14219]
* trnR-ACG (33351838): tRNA Arg [K14219]
* trnR-ACG (33351853): tRNA Arg [K14219]
* trnN-GUU (33351823): tRNA Asn [K14220]
* trnN-GUU (33351837): tRNA Asn [K14220]
* trnD-GUC (33351752): tRNA Asp [K14221]
* trnC-GCA (33351749): tRNA Cys [K14222]
* trnQ-UUG (33351735): tRNA Gln [K14223]
* trnE-UUC (33351754): tRNA Glu [K14224]
* trnG-UCC (33351739): tRNA Gly [K14225]
* trnG-GCC (33351763): tRNA Gly [K14225]
* trnH-GUG (33351848): tRNA His [K14226]
* trnI-GAU (33351840): tRNA Ile [K14227]
* trnI-GAU (33351850): tRNA Ile [K14227]
* trnL-UAA (33351769): tRNA Leu [K14228]
* trnL-CAA (33351816): tRNA Leu [K14228]
* trnL-UAG (33351826): tRNA Leu [K14228]
* trnL-CAA (33351844): tRNA Leu [K14228]
* trnK-UUU (33351732): tRNA Lys [K14229]
* trnfM-CAU (33351762): tRNA Met [K14230]
* trnM-CAU (33351775): tRNA Met [K14230]
* trnI-CAU (33351814): tRNA Met [K14230]
* trnI-CAU (33351846): tRNA Met [K14230]
* trnF-GAA (33351770): tRNA Phe [K14231]
* trnP-UGG (33351791): tRNA Pro [K14232]
* trnS-GCU (33351738): tRNA Ser [K14233]
* trnS-GGA (33351757): tRNA Ser [K14233]
* trnS-UGA (33351765): tRNA Ser [K14233]
* trnT-UGU (33351755): tRNA Thr [K14234]
* trnT-GGU (33351768): tRNA Thr [K14234]
* trnW-CCA (33351790): tRNA Trp [K14235]
* trnY-GUA (33351753): tRNA Tyr [K14236]
* trnV-UAC (33351774): tRNA Val [K14237]
* trnV-GAC (33351819): tRNA Val [K14237]
* trnV-GAC (33351857): tRNA Val [K14237]

This pathway is Aminoacyl-tRNA biosynthesis - Mangifera indica (mango).
KEGG pathway minc00970
Class: Genetic Information Processing > Translation
